Pathway: Benzoate degradation - Archangium gephyra
KEGG pathway age00362
Organism: Archangium gephyra (Prokaryotes > Bacteria > Myxococcota > Archangium)
Derived from the reference map by orthology, which does not show that the pathway is active here.
Class: Metabolism > Xenobiotics biodegradation and metabolism

[Reactions]
- 2-Oxo-2,3-dihydrofuran-5-acetate => 3-Oxoadipate. 2-Oxo-2,3-dihydrofuran-5-acetate + H2O <=> 3-Oxoadipate (R02991, EC 3.1.1.24). Catalysed by 3-oxoadipate enol-lactonase: AA314_01355, AA314_02700.
- Cyclohexane-1-carboxylate => trans-4-Hydroxycyclohexanecarboxylate. Cyclohexane-1-carboxylate + 2 Reduced ferredoxin + Oxygen + 2 H+ <=> trans-4-Hydroxycyclohexanecarboxylate + 2 Oxidized ferredoxin + H2O (R13327, EC 1.14.15.40). Catalysed by 3-phenylpropionate/trans-cinnamate dioxygenase ferredoxin reductase component: AA314_02447; ferredoxin, 2Fe-2S: AA314_02448, AA314_03821.
- 2-Hydroxymuconate semialdehyde => 2-Hydroxymuconate. 2-Hydroxymuconate semialdehyde + NAD+ + H2O <=> 2-Hydroxymuconate + NADH + H+ (R02762, EC 1.2.1.85). Catalysed by aminomuconate-semialdehyde/2-hydroxymuconate-6-semialdehyde dehydrogenase: AA314_01332.
- gamma-Oxalocrotonate => 2-Hydroxy-2,4-pentadienoate. gamma-Oxalocrotonate <=> 2-Hydroxy-2,4-pentadienoate + CO2 (R02602, EC 4.1.1.77). Catalysed by 2-oxo-3-hexenedioate decarboxylase: AA314_01330.
- 3-Oxoadipyl-CoA => Succinyl-CoA + Acetyl-CoA. Succinyl-CoA + Acetyl-CoA <=> CoA + 3-Oxoadipyl-CoA (R00829, EC 2.3.1.16). Catalysed by acetyl-CoA acyltransferase: AA314_03499, AA314_03675.
- Pimeloyl-CoA => 6-Carboxyhex-2-enoyl-CoA. Pimeloyl-CoA + NAD+ <=> 6-Carboxyhex-2-enoyl-CoA + NADH + H+ (R05311, EC 1.3.1.62). Catalysed by pimeloyl-CoA dehydrogenase large subunit: AA314_07029; pimeloyl-CoA dehydrogenase small subunit: AA314_07030.
- 3-Hydroxypimeloyl-CoA => 3-Oxopimeloyl-CoA. 3-Hydroxypimeloyl-CoA + NAD+ <=> 3-Oxopimeloyl-CoA + NADH + H+ (R05305, EC 1.1.1.35). Catalysed by 3-hydroxyacyl-CoA dehydrogenase / enoyl-CoA hydratase / 3-hydroxybutyryl-CoA epimerase: AA314_03500; 3-hydroxyacyl-CoA dehydrogenase: AA314_03674, AA314_07028.
- 3-Oxopimeloyl-CoA => Glutaryl-CoA. 3-Oxopimeloyl-CoA + CoA <=> Glutaryl-CoA + Acetyl-CoA (R05586, EC 2.3.1.16). Catalysed by acetyl-CoA acyltransferase: AA314_03499, AA314_03675.
- Glutaryl-CoA => Crotonoyl-CoA. Glutaryl-CoA + Electron-transferring flavoprotein <=> Crotonoyl-CoA + Reduced electron-transferring flavoprotein + CO2 (R02488, EC 1.3.8.6). Catalysed by glutaryl-CoA dehydrogenase: AA314_02817.
- Crotonoyl-CoA => (S)-3-Hydroxybutanoyl-CoA. (S)-3-Hydroxybutanoyl-CoA <=> Crotonoyl-CoA + H2O (R03026, EC 4.2.1.17). Catalysed by 3-hydroxyacyl-CoA dehydrogenase / enoyl-CoA hydratase / 3-hydroxybutyryl-CoA epimerase: AA314_03500.
- (S)-3-Hydroxybutanoyl-CoA => Acetoacetyl-CoA. (S)-3-Hydroxybutanoyl-CoA + NADP+ <=> Acetoacetyl-CoA + NADPH + H+ (R01976, EC 1.1.1.157). Catalysed by 3-hydroxybutyryl-CoA dehydrogenase: AA314_03874, AA314_05498.
- Acetoacetyl-CoA => Acetyl-CoA. 2 Acetyl-CoA <=> CoA + Acetoacetyl-CoA (R00238, EC 2.3.1.16, 2.3.1.9). Catalysed by acetyl-CoA C-acetyltransferase: AA314_04552, AA314_05492; acetyl-CoA acyltransferase: AA314_03499, AA314_03675.
